Organism: Setaria italica
Source: MapMan bin assignment (PLAZA 5.0)

Genes assigned to this bin (5):
Seita.4G277500, Seita.6G237600, Seita.2G286000, Seita.3G259600, Seita.5G456500

MapMan bin: RNA biosynthesis > transcriptional regulation > transcription factor (SRS)
Identifier: 15.5.45
Parent bin: RNA biosynthesis > transcriptional regulation
